MapMan bin: Protein translocation > nucleus > nucleocytoplasmic transport > nuclear pore complex (NPC) > cytoplasmic filaments > nucleoporin (CG1)
Species: Eucalyptus grandis
Database: MapMan bin assignment (PLAZA 5.0)
Identifier: 23.5.1.1.7.2
Parent bin: Protein translocation > nucleus > nucleocytoplasmic transport > nuclear pore complex (NPC) > cytoplasmic filaments

Genes assigned to this bin (1):
- LOC104435877 (zinc finger CCCH domain-containing protein 46)
